AGORA2 Sellimonas intestinalis BR72: Beta-alanine metabolism
Organism: Sellimonas intestinalis BR72
3 reactions and 3 genes.

- 4-Aminobutanal + Water + Nicotinamide adenine dinucleotide -> 4-Aminobutanoate + 2 proton + Nicotinamide adenine dinucleotide - reduced in the cytosol. Aminobutyraldehyde Dehydrogenase (EC 1.2.1.-, 1.2.1.19, 1.2.1.3), encoded by AOA56_RS13245 or AOA56_RS10380 or AOA56_RS03080.
- 4-Aminobutanal + Water + Nicotinamide adenine dinucleotide phosphate <-> 4-Aminobutanoate + 2 proton + Nicotinamide adenine dinucleotide phosphate - reduced in the cytosol. 4-Aminobutyraldehyde:nad[c]+ oxidoreductase (EC 1.2.1.3), encoded by AOA56_RS13245 or AOA56_RS10380 or AOA56_RS03080.
- beta-Aminopropion aldehyde + Water + Nicotinamide adenine dinucleotide -> beta-alanine + 2 proton + Nicotinamide adenine dinucleotide - reduced in the cytosol. Beta-Aminopropion Aldehyde:NAD+ Oxidoreductase, encoded by AOA56_RS10380 or AOA56_RS13245 or AOA56_RS03080.

Genes: AOA56_RS13245, AOA56_RS10380, AOA56_RS03080